Organism: Spirodela polyrhiza
Source: MapMan bin assignment (PLAZA 5.0)

Genes assigned to this bin (2):
- Spipo23G0004300
- Spipo23G0014600

MapMan bin: Lipid metabolism > glycerolipid biosynthesis > phosphatidate > endoplasmic reticulum phosphatidate biosynthesis > glycerol-3-phosphate acyltransferase (GPAT4-8)
Identifier: 5.2.1.2.2
Parent bin: Lipid metabolism > glycerolipid biosynthesis > phosphatidate > endoplasmic reticulum phosphatidate biosynthesis
